Pyridoxine 5'-phosphate biosynthesis in Basilea psittacipulmonis DSM 24701

Class: Cofactor biosynthesis. Proteins placed by automatic annotation (unreviewed entries).

Sub-pathway: pyridoxine 5'-phosphate from D-erythrose 4-phosphate
Step 3 of 5: phosphoserine transaminase (EC 2.6.1.52). Genes: serC (IX83_05950, A0A077DIC3)
  4-(phosphooxy)-L-threonine + 2-oxoglutarate = (R)-3-hydroxy-2-oxo-4-phosphooxybutanoate + L-glutamate [RHEA:16573]
  O-phospho-L-serine + 2-oxoglutarate = 3-phosphooxypyruvate + L-glutamate [RHEA:14329]
Step 5 of 5: pyridoxine 5'-phosphate synthase (EC 2.6.99.2). Genes: pdxJ (IX83_05300, A0A077DH74)
  3-amino-2-oxopropyl phosphate + 1-deoxy-D-xylulose 5-phosphate = pyridoxine 5'-phosphate + phosphate + 2 H2O + H(+) [RHEA:15265]
